AMP biosynthesis via de novo pathway in Legionella spiritensis

Class: Purine metabolism. Proteins placed by automatic annotation (unreviewed entries).

Sub-pathway: AMP from IMP
Step 1 of 2: adenylosuccinate synthase (EC 6.3.4.4). Genes: purA (Lspi_0310, A0A0W0ZAD4)
  IMP + L-aspartate + GTP = N(6)-(1,2-dicarboxyethyl)-AMP + GDP + phosphate + 2 H(+) [RHEA:15753]
Step 2 of 2: adenylosuccinate lyase (EC 4.3.2.2). Genes: purB (Lspi_2262, A0A0W0YXK5)
  N(6)-(1,2-dicarboxyethyl)-AMP = fumarate + AMP [RHEA:16853]
  (2S)-2-[5-amino-1-(5-phospho-beta-D-ribosyl)imidazole-4-carboxamido]succinate = 5-amino-1-(5-phospho-beta-D-ribosyl)imidazole-4-carboxamide + fumarate [RHEA:23920]
